Rahnella aquatilis HX2

Carbohydrate-active enzymes of this genome, by CAZy family (locus or protein name [GenBank protein]).
Taxonomy ID: 1151116
Lineage: cellular organisms; Bacteria; Pseudomonadati; Pseudomonadota; Gammaproteobacteria; Enterobacterales; Yersiniaceae; Rahnella; Rahnella aquatilis
Glycoside Hydrolases (GH) in 80 proteins; GlycosylTransferases (GT) in 53 proteins; Polysaccharide Lyases (PL) in 4 proteins; Carbohydrate Esterases (CE) in 4 proteins; Carbohydrate-Binding Modules (CBM) in 14 proteins

GH1
  Q7S_08405 [AFE57921.1]
  Q7S_03850 [AFE57028.1]
  Q7S_24976 [AFE61145.1]
  Q7S_12125 [AFE58648.1]
  Q7S_19760 [AFE60161.1]
  Q7S_00970 [AFE56461.1]
GH2
  Q7S_17720 (LacZ) [AFE59757.1]
  Q7S_00690 (EbgA) [AFE56405.1]
GH3
  Q7S_08380 [AFE57916.1]
  Q7S_02645 [AFE56794.1]
  Q7S_09990 [AFE58232.1]
  Q7S_14840 [AFE59181.1]
GH4
  Q7S_23766 [AFE60907.1]
  Q7S_13360 [AFE58891.1]
GH5
  Q7S_12120 [AFE58647.1]
GH8
  Q7S_00500 [AFE56372.1]
GH13
  Q7S_13350 [AFE58889.1]
  Q7S_02585 [AFE56782.1]
  Q7S_19935 [AFE60196.1]
  Q7S_13345 [AFE58888.1]
  Q7S_22976 [AFE60757.1]
  Q7S_16700 (MalS) [AFE59553.1]
  Q7S_24916 [AFE61133.1]
  Q7S_19775 [AFE60164.1]
  Q7S_21440 [AFE60493.1]
GH18+CBM5
  Q7S_18275 [AFE59866.1]
GH18+CBM5+CBM5
  Q7S_19225 [AFE60054.1]
GH19
  Q7S_08775 [AFE57995.1]
GH19+CBM5
  Q7S_18250 [AFE59861.1]
GH23
  Q7S_17235 [AFE59660.1]
  Q7S_17930 (MltC) [AFE59799.1]
  Q7S_14310 [AFE59077.1]
  Q7S_11120 [AFE58454.1]
  Q7S_19385 [AFE60086.1]
GH23+CBM50+CBM50
  Q7S_04335 (MltD) [AFE57123.1]
GH24
  Q7S_07160 [AFE57676.1]
  Q7S_18585 [AFE59928.1]
  Q7S_03345 [AFE56930.1]
  Q7S_23186 [AFE60795.1]
  Q7S_14055 [AFE59026.1]
GH31
  Q7S_05040 [AFE57260.1]
  Q7S_12815 [AFE58786.1]
  Q7S_23681 [AFE60890.1]
  Q7S_20705 [AFE60350.1]
GH32
  Q7S_25976 [AFE61345.1]
  Q7S_07815 [AFE57805.1]
GH36
  Q7S_00090 [AFE56290.1]
GH37
  Q7S_22811 (TreF) [AFE60726.1]
GH38
  Q7S_03580 (short fragment) [AFE56975.1]
GH39
  Q7S_18090 [AFE59831.1]
GH42
  Q7S_07690 [AFE57780.1]
GH43
  Q7S_18890 [AFE59987.1]
GH53
  Q7S_07685 [AFE57779.1]
GH63
  Q7S_00705 [AFE56408.1]
GH65
  Q7S_19900 [AFE60189.1]
GH68
  Q7S_07855 [AFE57813.1]
GH73
  Q7S_09075 (FlgJ) [AFE58053.1]
GH77
  Q7S_02665 (MalQ) [AFE56798.1]
  Q7S_01120 (MalQ) [AFE56491.1]
GH78
  Q7S_10540 [AFE58342.1]
GH88
  Q7S_09825 [AFE58199.1]
GH102
  Q7S_03965 (MltA) [AFE57049.1]
GH103
  Q7S_03185 [AFE56898.1]
  Q7S_10210 [AFE58276.1]
GH105
  Q7S_21800 [AFE60565.1]
GH108
  Q7S_18265 [AFE59864.1]
GH127
  Q7S_05115 [AFE57275.1]
GH130
  Q7S_21445 [AFE60494.1]
GH154
  Q7S_09835 [AFE58201.1]
GH186
  Q7S_15065 (MdoG) [AFE59226.1]
  Q7S_09850 (MdoD) [AFE58204.1]
GHnc
  Q7S_14890 [AFE59191.1]
GHnc+GH144
  Q7S_15200 [AFE59253.1]
GT2
  Q7S_14235 [AFE59062.1]
  Q7S_11865 [AFE58598.1]
  Q7S_22105 [AFE60626.1]
  Q7S_18065 [AFE59826.1]
  Q7S_00520 [AFE56376.1]
  Q7S_04265 [AFE57109.1]
  Q7S_08530 [AFE57946.1]
  Q7S_08585 [AFE57957.1]
  Q7S_08590 [AFE57958.1]
  Q7S_15060 [AFE59225.1]
  Q7S_22085 (fragment) [AFE60622.1]
GT2+GT2
  Q7S_08580 [AFE57956.1]
GT4
  Q7S_13275 [AFE58876.1]
  Q7S_17945 [AFE59802.1]
  Q7S_06590 [AFE57562.1]
  Q7S_18050 [AFE59823.1]
  Q7S_22095 [AFE60624.1]
  Q7S_17935 [AFE59800.1]
  Q7S_17955 [AFE59804.1]
  Q7S_18085 [AFE59830.1]
  Q7S_18100 [AFE59833.1]
  Q7S_22035 (fragment) [AFE60612.1]
  Q7S_18080 [AFE59829.1]
GT5
  Q7S_01030 (GlgA) [AFE56473.1]
GT8
  Q7S_22075 [AFE60620.1]
GT9
  Q7S_25106 [AFE61171.1]
  Q7S_22065 [AFE60618.1]
  Q7S_22090 [AFE60623.1]
  Q7S_22060 [AFE60617.1]
  Q7S_25101 (fragment) [AFE61170.1]
GT19
  Q7S_04130 (LpxB) [AFE57082.1]
GT20
  Q7S_22816 [AFE60727.1]
GT21
  Q7S_11875 [AFE58600.1]
GT26
  Q7S_21620 [AFE60529.1]
GT28
  Q7S_19000 (MurG) [AFE60009.1]
GT30
  Q7S_22100 [AFE60625.1]
GT35
  Q7S_01115 [AFE56490.1]
  Q7S_02660 [AFE56797.1]
  Q7S_01035 [AFE56474.1]
GT51
  Q7S_01230 [AFE56513.1]
  Q7S_01305 (MrcA) [AFE56528.1]
  Q7S_20110 (MtgA) [AFE60231.1]
  Q7S_18415 (MrcB) [AFE59894.1]
GT56
  Q7S_21630 [AFE60531.1]
GT81
  Q7S_11385 [AFE58507.1]
GT83
  Q7S_14220 (ArnT) [AFE59059.1]
GT107+GT107
  Q7S_06565 [AFE57557.1]
GT108
  Q7S_21450 [AFE60495.1]
GT119
  Q7S_19005 [AFE60010.1]
  Q7S_16185 [AFE59450.1]
GT120
  Q7S_21625 [AFE60530.1]
GT121
  Q7S_22080 [AFE60621.1]
  Q7S_13270 [AFE58875.1]
PL9
  Q7S_22851 [AFE60734.1]
PL17
  Q7S_10515 [AFE58337.1]
PL22
  Q7S_22986 [AFE60759.1]
PL38
  Q7S_10510 [AFE58336.1]
CE4
  Q7S_04385 [AFE57133.1]
CE8
  Q7S_15660 [AFE59345.1]
CE9
  Q7S_16065 (NagA) [AFE59426.1]
CE11
  Q7S_18970 (LpxC) [AFE60003.1]
CBM5+CBM5+GH18+CBM73
  Q7S_19490 [AFE60107.1]
CBM5+GH18
  Q7S_17415 [AFE59696.1]
CBM48+GH13
  Q7S_24921 [AFE61134.1]
  Q7S_01020 [AFE56471.1]
  Q7S_11365 [AFE58503.1]
  Q7S_01015 [AFE56470.1]
CBM50
  Q7S_10110 [AFE58256.1]
  Q7S_03160 (NlpD) [AFE56895.1]
CBM50+CBM50
  Q7S_02115 [AFE56688.1]